One subsystem of EMBL GEMs Marinomonas polaris DSM 16579, a genome-scale metabolic model of Marinomonas polaris DSM 16579: 22 reactions and 24 genes.
The model file names no subsystems; reactions are grouped by the subsystem or pathway that their identifiers have in BiGG, VMH, KEGG or MetaCyc, so a group may be only a fragment of its pathway.

1. Adenylosuccinate synthase, EC 6.3.4.4
   L-Aspartate + GTP + IMP -> N6-(1,2-Dicarboxyethyl)-AMP + GDP + 2 H+ + Phosphate  (cytosol)
   Genes: WP_072840604.1

2. Adenylsuccinate lyase, EC 4.3.2.2
   N6-(1,2-Dicarboxyethyl)-AMP <-> AMP + Fumarate  (cytosol)
   Genes: WP_072840986.1

3. Adenylosuccinate lyase, EC 4.3.2.2
   (S)-2-[5-Amino-1-(5-phospho-D-ribosyl)imidazole-4-carboxamido]succinate <-> 5-Amino-1-(5-Phospho-D-ribosyl)imidazole-4-carboxamide + Fumarate  (cytosol)
   Genes: WP_072840986.1

4. Phosphoribosylaminoimidazolecarboxamide formyltransferase, EC 2.1.2.3
   10-Formyltetrahydrofolate + 5-Amino-1-(5-Phospho-D-ribosyl)imidazole-4-carboxamide <-> 5-Formamido-1-(5-phospho-D-ribosyl)imidazole-4-carboxamide + 5,6,7,8-Tetrahydrofolate  (cytosol)
   Genes: WP_072838410.1

5. IMP cyclohydrolase, EC 3.5.4.10
   H2O + IMP <-> 5-Formamido-1-(5-phospho-D-ribosyl)imidazole-4-carboxamide  (cytosol)
   Genes: WP_072838410.1

6. Phosphoribosylglycinamide formyltransferase, EC 2.1.2.2
   10-Formyltetrahydrofolate + N1-(5-Phospho-D-ribosyl)glycinamide <-> N2-Formyl-N1-(5-phospho-D-ribosyl)glycinamide + H+ + 5,6,7,8-Tetrahydrofolate  (cytosol)
   Genes: WP_072839968.1

7. Phosphoribosylformylglycinamidine synthase, EC 6.3.5.3
   ATP + N2-Formyl-N1-(5-phospho-D-ribosyl)glycinamide + L-Glutamine + H2O -> ADP + 2-(Formamido)-N1-(5-phospho-D-ribosyl)acetamidine + L-Glutamate + H+ + Phosphate  (cytosol)
   Genes: WP_072842305.1

8. Phosphoribosylaminoimidazole synthase, EC 6.3.3.1
   ATP + 2-(Formamido)-N1-(5-phospho-D-ribosyl)acetamidine -> ADP + 5-amino-1-(5-phospho-D-ribosyl)imidazole + 2 H+ + Phosphate  (cytosol)
   Genes: WP_072839969.1

9. Phosphoribosylaminoimidazole carboxylase, EC 6.3.4.18
   5-amino-1-(5-phospho-D-ribosyl)imidazole + ATP + Bicarbonate -> 5-phosphoribosyl-5-carboxyaminoimidazole + ADP + H+ + Phosphate  (cytosol)
   Genes: WP_072839490.1

10. Phosphoribosylaminoimidazole carboxylase (mutase rxn), EC 5.4.99.18
   5-amino-1-(5-phospho-D-ribosyl)imidazole-4-carboxylate <-> 5-phosphoribosyl-5-carboxyaminoimidazole  (cytosol)
   Genes: WP_048813927.1

11. Aspartate carbamoyltransferase, EC 2.1.3.2
   L-Aspartate + Carbamoyl phosphate -> N-Carbamoyl-L-aspartate + H+ + Phosphate  (cytosol)
   Genes: WP_072838824.1

12. Dihydroorotase, EC 3.5.2.3
   (S)-Dihydroorotate + H2O <-> N-Carbamoyl-L-aspartate + H+  (cytosol)
   Genes: WP_072838825.1 or WP_072840795.1 or WP_072841899.1

13. CTP synthase (glutamine), EC 6.3.4.2
   ATP + L-Glutamine + H2O + UTP -> ADP + CTP + L-Glutamate + 2 H+ + Phosphate  (cytosol)
   Genes: WP_072839658.1

14. Dihydoorotic acid dehydrogenase  irreversible, EC 1.3.99.11
   (S)-Dihydroorotate + O2 -> Hydrogen peroxide + Orotate  (cytosol)
   Genes: WP_072838041.1

15. Orotate phosphoribosyltransferase, EC 2.4.2.10
   Orotidine 5'-phosphate + Diphosphate <-> Orotate + 5-Phospho-alpha-D-ribose 1-diphosphate  (cytosol)
   Genes: WP_011978448.1

16. Glutamine phosphoribosyldiphosphate amidotransferase, EC 2.4.2.14
   L-Glutamine + H2O + 5-Phospho-alpha-D-ribose 1-diphosphate -> L-Glutamate + Diphosphate + 5-Phospho-beta-D-ribosylamine  (cytosol)
   Genes: WP_072839202.1

17. Phosphoribosylglycinamide synthase, EC 6.3.4.13
   ATP + Glycine + 5-Phospho-beta-D-ribosylamine <-> ADP + N1-(5-Phospho-D-ribosyl)glycinamide + H+ + Phosphate  (cytosol)
   Genes: WP_072838162.1

18. IMP dehydrogenase, EC 1.1.1.205
   H2O + IMP + NAD+ -> H+ + NADH + Xanthosine 5'-phosphate  (cytosol)
   Genes: WP_072838915.1 or WP_072839438.1 or WP_072841991.1

19. GMP synthase, EC 6.3.5.2
   ATP + Ammonium + Xanthosine 5'-phosphate -> AMP + GMP + 2 H+ + Diphosphate  (cytosol)
   Genes: WP_072841104.1

20. GMP synthase, EC 6.3.5.2
   ATP + L-Glutamine + H2O + Xanthosine 5'-phosphate -> AMP + L-Glutamate + GMP + 2 H+ + Diphosphate  (cytosol)
   Genes: WP_072841104.1 or WP_072841989.1

21. Orotidine-5'-phosphate decarboxylase, EC 4.1.1.23
   H+ + Orotidine 5'-phosphate -> CO2 + UMP  (cytosol)
   Genes: WP_072841206.1

22. Phosphoribosylaminoimidazolesuccinocarboxamide synthase, EC 6.3.2.6
   5-amino-1-(5-phospho-D-ribosyl)imidazole-4-carboxylate + L-Aspartate + ATP -> (S)-2-[5-Amino-1-(5-phospho-D-ribosyl)imidazole-4-carboxamido]succinate + ADP + H+ + Phosphate  (cytosol)
   Genes: WP_072839114.1

Subsystem: Purine and Pyrimidine Biosynthesis